L-arginine biosynthesis in Tenderia electrophaga (SeqCode)

Class: Amino-acid biosynthesis. Proteins placed by automatic annotation (unreviewed entries).

Sub-pathway: N(2)-acetyl-L-ornithine from L-glutamate
Step 1 of 4: amino-acid N-acetyltransferase (EC 2.3.1.1). Genes: argA (Tel_03930, A0A0S2TB39)
  L-glutamate + acetyl-CoA = N-acetyl-L-glutamate + CoA + H(+) [RHEA:24292]
Step 1 of 4: amino-acid N-acetyltransferase (EC 2.3.1.1); glutamate N-acetyltransferase (EC 2.3.1.35). Genes: argJ (Tel_03820, A0A0S2TB09)
  L-glutamate + acetyl-CoA = N-acetyl-L-glutamate + CoA + H(+) [RHEA:24292]
  N(2)-acetyl-L-ornithine + L-glutamate = N-acetyl-L-glutamate + L-ornithine [RHEA:15349]
Step 2 of 4: acetylglutamate kinase (EC 2.7.2.8). Genes: argB (Tel_03855, A0A0S2TB15)
  N-acetyl-L-glutamate + ATP = N-acetyl-L-glutamyl 5-phosphate + ADP [RHEA:14629]
Step 3 of 4: N-acetyl-gamma-glutamyl-phosphate reductase (EC 1.2.1.38). Genes: argC (Tel_16685, A0A0S2THM1)
  N-acetyl-L-glutamate 5-semialdehyde + phosphate + NADP(+) = N-acetyl-L-glutamyl 5-phosphate + NADPH + H(+) [RHEA:21588]
Step 4 of 4: acetylornithine transaminase (EC 2.6.1.11). Genes: argD (Tel_13445, A0A0S2TFX4)
  N(2)-acetyl-L-ornithine + 2-oxoglutarate = N-acetyl-L-glutamate 5-semialdehyde + L-glutamate [RHEA:18049]

Sub-pathway: carbamoyl phosphate from bicarbonate
Step 1 of 1: carbamoyl-phosphate synthase (glutamine-hydrolyzing) (EC 6.3.5.5). Genes: carA (Tel_06205, A0A0S2TC88)
  hydrogencarbonate + L-glutamine + 2 ATP + H2O = carbamoyl phosphate + L-glutamate + 2 ADP + phosphate + 2 H(+) [RHEA:18633]
  L-glutamine + H2O = L-glutamate + NH4(+) [RHEA:15889]
Step 1 of 1: carbamoyl-phosphate synthase (glutamine-hydrolyzing) (EC 6.3.5.5); carbamoyl-phosphate synthase (ammonia) (EC 6.3.4.16). Genes: carB (Tel_06210, A0A0S2TC97)
  hydrogencarbonate + L-glutamine + 2 ATP + H2O = carbamoyl phosphate + L-glutamate + 2 ADP + phosphate + 2 H(+) [RHEA:18633]
  hydrogencarbonate + NH4(+) + 2 ATP = carbamoyl phosphate + 2 ADP + phosphate + 2 H(+) [RHEA:18029]

Sub-pathway: L-arginine from L-ornithine and carbamoyl phosphate
Step 2 of 3: argininosuccinate synthase (EC 6.3.4.5). Genes: argG (Tel_04600, A0A0S2TBI5)
  L-citrulline + L-aspartate + ATP = 2-(N(omega)-L-arginino)succinate + AMP + diphosphate + H(+) [RHEA:10932]
Step 3 of 3: argininosuccinate lyase (EC 4.3.2.1). Genes: argH (Tel_02380, A0A0S2TI02)
  2-(N(omega)-L-arginino)succinate = fumarate + L-arginine [RHEA:24020]
